Organism: Extibacter muris. Proteins placed by automatic annotation (unreviewed entries).

Sub-pathway: (4-hydroxyphenyl)pyruvate from prephenate (NAD(+) route)
Step 1 of 1: prephenate dehydrogenase (EC 1.3.1.12). Genes: E1963_00020 (A0A4R4FKF8)
  prephenate + NAD(+) = 3-(4-hydroxyphenyl)pyruvate + CO2 + NADH [RHEA:13869]

Pathway: L-tyrosine biosynthesis (amino-acid biosynthesis) in Extibacter muris.
